DUMP biosynthesis in Thryothorus ludovicianus

Class: Pyrimidine metabolism. Proteins placed by automatic annotation (unreviewed entries).

Sub-pathway: dUMP from dCTP (dUTP route)
Step 2 of 2: dUTP diphosphatase (EC 3.6.1.23). Genes: Dut (THRLUD_R05091, A0A7K7YZV1)
  dUTP + H2O = dUMP + diphosphate + H(+) [RHEA:10248]
